Organism: Mus musculus (translated from human by orthology)
Evidence: text mining, prediction, high-throughput screens or automatic expansion of pathway diagrams; not curated as such by hand

Text-mined or predicted regulation:
- Transcription factors without a cited paper, each regulates transcription of [this gene product]: Cebpa, Ctcf, E2f1, Esr1, Ets1, Fos, Foxa1, Foxp1, Gata2, Gata3, Hnf4a, Mitf, Runx1, Stat1, Tfap2c [PAZAR, DoRothEA confidence D]; Myc [RegNetwork, TRED, DoRothEA confidence D]

Target: Nufip1
Identifier: Q9QXX8
Protein name: FMR1-interacting protein NUFIP1